Metabolism and regulation

Organism: Leersia perrieri
Source: Plant Reactome R-LPE-2744345; GO: metabolic process (GO:0008152)

Inferred computationally, by protein orthology, from the curated rice pathway; names of forms and residue numbers follow that pathway's proteins.

Contains the pathways:
- Generation of precursor metabolites and energy
- Amino acid metabolism
- Amine and polyamine biosynthesis
- Carbohydrate metabolism
- Cofactor biosyntheses
- Detoxification
- Hormone signaling, transport, and metabolism
- Secondary metabolism
- Fatty acid and lipid metabolism
- Inorganic nutrients metabolism
- Nucleotide metabolism
- Photorespiration

Members (sub-pathways included) (945): CYN, LPERR01G00010, LPERR01G00060, LPERR01G00200, LPERR01G00360, LPERR01G00370, LPERR01G00380, LPERR01G00440, LPERR01G00490, LPERR01G00610, LPERR01G01150, LPERR01G01170, LPERR01G01740, LPERR01G02090, LPERR01G02850, LPERR01G03570, LPERR01G03600, LPERR01G03750, LPERR01G04160, LPERR01G04400, LPERR01G04610, LPERR01G04650, LPERR01G05390, LPERR01G05440, LPERR01G05650, LPERR01G05730, LPERR01G05760, LPERR01G06000, LPERR01G06210, LPERR01G06340, LPERR01G06560, LPERR01G07160, LPERR01G07460, LPERR01G07600, LPERR01G07720, LPERR01G07960, LPERR01G08450, LPERR01G08840, LPERR01G09270, LPERR01G10420, LPERR01G11080, LPERR01G11090, LPERR01G11200, LPERR01G12330, LPERR01G12480, LPERR01G12740, LPERR01G14160, LPERR01G14290, LPERR01G14350, LPERR01G14930, LPERR01G15640, LPERR01G16970, LPERR01G17290, LPERR01G20100, LPERR01G20380, LPERR01G20520, LPERR01G20630, LPERR01G20680, LPERR01G20810, LPERR01G20920, LPERR01G21290, LPERR01G21540, LPERR01G21780, LPERR01G22060, LPERR01G22260, LPERR01G22860, LPERR01G22890, LPERR01G23350, LPERR01G23480, LPERR01G23560, LPERR01G23950, LPERR01G23960, LPERR01G24050, LPERR01G24170, LPERR01G24440, LPERR01G24480, LPERR01G24650, LPERR01G24720, LPERR01G24790, LPERR01G24810, LPERR01G25000, LPERR01G25050, LPERR01G25230, LPERR01G25660, LPERR01G25710, LPERR01G25840, LPERR01G26260, LPERR01G26540, LPERR01G26550, LPERR01G26710, LPERR01G26810, LPERR01G26960, LPERR01G27100, LPERR01G27240, LPERR01G27500, LPERR01G27720, LPERR01G27920, LPERR01G28650, LPERR01G28660, LPERR01G29050, LPERR01G29230, LPERR01G29530, LPERR01G29540, LPERR01G29750, LPERR01G29770, LPERR01G30200, LPERR01G30330, LPERR01G30770, LPERR01G31850, LPERR01G31930, LPERR01G32200, LPERR01G32280, LPERR01G32640, LPERR01G32910, LPERR01G33710, LPERR01G35590, LPERR01G36290, LPERR01G36440, LPERR01G37140, LPERR01G37150, LPERR01G37200, LPERR01G37610, LPERR01G37910, LPERR01G37940, LPERR01G38160, LPERR01G39170, LPERR01G39680, LPERR01G39700, LPERR01G39830, LPERR02G00120, LPERR02G00440, LPERR02G00460, LPERR02G00560, LPERR02G01340, LPERR02G01480, LPERR02G01770, LPERR02G02000, LPERR02G02300, LPERR02G02560, LPERR02G03140, LPERR02G03320, LPERR02G04470, LPERR02G04530, LPERR02G04560, LPERR02G04810, LPERR02G04850, LPERR02G05120, LPERR02G05130, LPERR02G05380, LPERR02G05420, LPERR02G05600, LPERR02G05820, LPERR02G05960, LPERR02G06220, LPERR02G06270, LPERR02G06390, LPERR02G06750, LPERR02G06960, LPERR02G07360, LPERR02G07850, LPERR02G07920, LPERR02G08140, LPERR02G08540, LPERR02G08790, LPERR02G09530, LPERR02G09620, LPERR02G10030, LPERR02G10210, LPERR02G10280, LPERR02G11300, LPERR02G11590, LPERR02G11750, LPERR02G12100, LPERR02G12340, LPERR02G12910, LPERR02G12970, LPERR02G13000, LPERR02G14250, LPERR02G14870, LPERR02G15110, LPERR02G15140, LPERR02G15320, LPERR02G15450, LPERR02G15730, LPERR02G16170, LPERR02G16580, LPERR02G16900, LPERR02G17110, LPERR02G17260, LPERR02G17300, LPERR02G17360, LPERR02G17740, LPERR02G17850, LPERR02G18450, LPERR02G18760, LPERR02G18910, LPERR02G19080, LPERR02G19200, LPERR02G19330, LPERR02G19340, LPERR02G19400, LPERR02G20000, LPERR02G20080, LPERR02G20220, LPERR02G20230, LPERR02G20240, LPERR02G20250, LPERR02G20580, LPERR02G20810, LPERR02G21250, LPERR02G21490, LPERR02G21560, LPERR02G21600, LPERR02G22730, LPERR02G23000, LPERR02G23100, LPERR02G23500, LPERR02G23540, LPERR02G23740, LPERR02G23760, LPERR02G23850, LPERR02G23910, LPERR02G24030, LPERR02G24080, LPERR02G24160, LPERR02G24620, LPERR02G24720, LPERR02G25040, LPERR02G25270, LPERR02G25350, LPERR02G25480, LPERR02G25950, LPERR02G26360, LPERR02G26440, LPERR02G26450, LPERR02G26460, LPERR02G26640, LPERR02G27080, LPERR02G27950, LPERR02G28830, LPERR02G29150, LPERR02G29200, LPERR02G29640, LPERR02G30440, LPERR02G30620, LPERR02G30810, LPERR02G30940, LPERR02G31820, LPERR02G31980, LPERR03G00180, LPERR03G00470, LPERR03G00860, LPERR03G00870, LPERR03G00970, LPERR03G01170, LPERR03G01270, LPERR03G01290, LPERR03G01380, LPERR03G01410, LPERR03G01880, LPERR03G02150, LPERR03G02420, LPERR03G02500, LPERR03G02590, LPERR03G02650, LPERR03G03200, LPERR03G03540, LPERR03G03630, LPERR03G04420, LPERR03G04530, LPERR03G05150, LPERR03G05230, LPERR03G05240, LPERR03G05560, LPERR03G05630, LPERR03G05760, LPERR03G05880, LPERR03G06050, LPERR03G06220, LPERR03G06300, LPERR03G06370, LPERR03G06790, LPERR03G07870, LPERR03G08050, LPERR03G08400, LPERR03G08420, LPERR03G08720, LPERR03G08750, LPERR03G09220, LPERR03G09440, LPERR03G09580, LPERR03G09710, LPERR03G10240, LPERR03G10280, LPERR03G10300, LPERR03G10370, LPERR03G10410, LPERR03G10510, LPERR03G10600, LPERR03G10620, LPERR03G11050, LPERR03G11060, LPERR03G11170, LPERR03G11640, LPERR03G11660, LPERR03G11760, LPERR03G11890, LPERR03G11950, LPERR03G12050, LPERR03G12480, LPERR03G12830, LPERR03G12840, LPERR03G12920, LPERR03G12930, LPERR03G13430, LPERR03G13530, LPERR03G13760, LPERR03G13960, LPERR03G14340, LPERR03G14610, LPERR03G14640, LPERR03G15180, LPERR03G15620, LPERR03G15640, LPERR03G17010, LPERR03G17110, LPERR03G17170, LPERR03G17250, LPERR03G17780, LPERR03G17860, LPERR03G18540, LPERR03G18830, LPERR03G19240, LPERR03G19450, LPERR03G19460, LPERR03G19910, LPERR03G19990, LPERR03G20890, LPERR03G21180, LPERR03G21510, LPERR03G21660, LPERR03G22160, LPERR03G22740, LPERR03G23780, LPERR03G23870, LPERR03G24620, LPERR03G25800, LPERR03G26000, LPERR03G26020, LPERR03G26210, LPERR03G26400, LPERR03G26420, LPERR03G26450, LPERR03G26680, LPERR03G26840, LPERR03G27240, LPERR03G27350, LPERR03G27620, LPERR03G27770, LPERR03G27930, LPERR03G28020, LPERR03G28270, LPERR03G28610, LPERR03G28830, LPERR03G29180, LPERR03G29400, LPERR03G29620, LPERR03G30440, LPERR03G30560, LPERR03G30570, LPERR03G30610, LPERR03G30650, LPERR03G30910, LPERR03G31190, LPERR03G31210, LPERR03G31890, LPERR03G32130, LPERR03G32150, LPERR03G32410, LPERR03G32680, LPERR03G33170, LPERR03G33470, LPERR03G33650, LPERR03G33800, LPERR03G33990, LPERR03G34270, LPERR03G34990, LPERR03G35140, LPERR03G35710, LPERR04G00040, LPERR04G00310, LPERR04G00490, LPERR04G01450, LPERR04G01670, LPERR04G01710, LPERR04G02400, LPERR04G03140, LPERR04G03440, LPERR04G03550, LPERR04G03590, LPERR04G04800, LPERR04G05030, LPERR04G05060, LPERR04G05100, LPERR04G05130, LPERR04G05880, LPERR04G06810, LPERR04G06980, LPERR04G07380, LPERR04G07410, LPERR04G07590, LPERR04G07640, LPERR04G07660, LPERR04G08320, LPERR04G08610, LPERR04G09690, LPERR04G11010, LPERR04G11040, LPERR04G11170, LPERR04G11320, LPERR04G11640, LPERR04G11840, LPERR04G11970, LPERR04G12150, LPERR04G12850, LPERR04G13330, LPERR04G14020, LPERR04G14070, LPERR04G14210, LPERR04G15190, LPERR04G15280, LPERR04G16170, LPERR04G16400, LPERR04G16480, LPERR04G16630, LPERR04G16740, LPERR04G16860, LPERR04G16960, LPERR04G16970, LPERR04G17500, LPERR04G17920, LPERR04G18020, LPERR04G18320, LPERR04G18330, LPERR04G18410, LPERR04G18820, LPERR04G20550, LPERR04G20560, LPERR04G20760, LPERR04G21010, LPERR04G21040, LPERR04G21450, LPERR04G21480, LPERR04G22490, LPERR04G22570, LPERR04G22650, LPERR04G23050, LPERR04G23260, LPERR04G23390, LPERR04G23850, LPERR04G23870, LPERR04G24010, LPERR04G24160, LPERR04G24520, LPERR04G24670, LPERR04G25390, LPERR04G25490, LPERR04G25510, LPERR04G26090, LPERR05G00350, LPERR05G01460, LPERR05G01530, LPERR05G01670, LPERR05G01820, LPERR05G01830, LPERR05G02190, LPERR05G02360, LPERR05G02710, LPERR05G02800, LPERR05G03210, LPERR05G04200, LPERR05G04340, LPERR05G04460, LPERR05G05270, LPERR05G07400, LPERR05G08800, LPERR05G09060, LPERR05G09090, LPERR05G09130, LPERR05G09180, LPERR05G09250, LPERR05G09350, LPERR05G10080, LPERR05G10200, LPERR05G11330, LPERR05G12200, LPERR05G12550, LPERR05G12760, LPERR05G12830, LPERR05G13060, LPERR05G13730, LPERR05G13800, LPERR05G14450, LPERR05G14640, LPERR05G14840, LPERR05G15170, LPERR05G15720, LPERR05G15970, LPERR05G16370, LPERR05G17270, LPERR05G17300, LPERR05G17840, LPERR05G17930, LPERR05G18270, LPERR05G18300, LPERR05G18660, LPERR05G18810, LPERR05G18870, LPERR05G19160, LPERR05G19340, LPERR05G19380, LPERR05G19640, LPERR05G19650, LPERR05G19780, LPERR05G19880, LPERR05G19920, LPERR05G20540, LPERR05G20590, LPERR05G20910, LPERR05G20950, LPERR05G21200, LPERR05G21330, LPERR05G21420, LPERR05G22210, LPERR05G22270, LPERR05G22500, LPERR05G22710, LPERR05G22870, LPERR05G23240, LPERR05G23590, LPERR06G00150, LPERR06G00260, LPERR06G00560, LPERR06G00620, LPERR06G00680, LPERR06G00940, LPERR06G01410, LPERR06G01610, LPERR06G01710, LPERR06G01810, LPERR06G01820, LPERR06G01890, LPERR06G02440, LPERR06G03360, LPERR06G03680, LPERR06G04080, LPERR06G04490, LPERR06G04530, LPERR06G05180, LPERR06G05270, LPERR06G05600, LPERR06G05720, LPERR06G06070, LPERR06G06510, LPERR06G07420, LPERR06G07500, LPERR06G07610, LPERR06G07720, LPERR06G08880, LPERR06G09060, LPERR06G09210, LPERR06G11270, LPERR06G12560, LPERR06G12860, LPERR06G13140, LPERR06G13210, LPERR06G13560, LPERR06G14020, LPERR06G14070, LPERR06G14780, LPERR06G14850, LPERR06G15310, LPERR06G15600, LPERR06G15840, LPERR06G16070, LPERR06G16630, LPERR06G17030, LPERR06G17040, LPERR06G17250, LPERR06G17620, LPERR06G18100, LPERR06G18970, LPERR06G19230, LPERR06G19560, LPERR06G19810, LPERR06G19900, LPERR06G19940, LPERR06G20020, LPERR06G20030, LPERR06G20490, LPERR06G20540, LPERR06G21020, LPERR06G21260, LPERR06G21980, LPERR06G22110, LPERR06G22260, LPERR06G22280, LPERR06G23440, LPERR06G23640, LPERR07G00450, LPERR07G00870, LPERR07G02180, LPERR07G02300, LPERR07G02450, LPERR07G02880, LPERR07G02890, LPERR07G03040, LPERR07G03460, LPERR07G03790, LPERR07G03920, LPERR07G04330, LPERR07G04460, LPERR07G04590, LPERR07G05000, LPERR07G05010, LPERR07G05060, LPERR07G05470, LPERR07G05630, LPERR07G05840, LPERR07G05950, LPERR07G06050, LPERR07G06070, LPERR07G07100, LPERR07G07160, LPERR07G07430, LPERR07G07600, LPERR07G07880, LPERR07G08320, LPERR07G08890, LPERR07G09130, LPERR07G09360, LPERR07G09530, LPERR07G10490, LPERR07G10800, LPERR07G12120, LPERR07G12570, LPERR07G12650, LPERR07G13140, LPERR07G13410, LPERR07G13970, LPERR07G14050, LPERR07G14490, LPERR07G15130, LPERR07G15140, LPERR07G15990, LPERR07G16350, LPERR07G16800, LPERR07G17180, LPERR07G17270, LPERR07G18020, LPERR07G18060, LPERR07G18500, LPERR07G18660, LPERR07G19110, LPERR07G19210, LPERR07G19280, LPERR07G19300, LPERR07G19400, LPERR07G19620, LPERR07G19780, LPERR07G19840, LPERR07G20080, LPERR07G20800, LPERR07G21810, LPERR07G21990, LPERR07G22320, LPERR07G22550, LPERR07G23570, LPERR07G23640, LPERR07G23730, LPERR07G23840, LPERR07G23940, LPERR07G24060, LPERR07G24180, LPERR07G24250, LPERR08G00960, LPERR08G01680, LPERR08G01710, LPERR08G01810, LPERR08G02050, LPERR08G02180, LPERR08G02360, LPERR08G02590, LPERR08G03280, LPERR08G03470, LPERR08G03510, LPERR08G03660, LPERR08G03690, LPERR08G04950, LPERR08G05050, LPERR08G05060, LPERR08G05100, LPERR08G05630, LPERR08G06650, LPERR08G06680, LPERR08G06720, LPERR08G08660, LPERR08G08740, LPERR08G08970, LPERR08G09250, LPERR08G09600, LPERR08G09660, LPERR08G09690, LPERR08G09730, LPERR08G10650, LPERR08G11030, LPERR08G11780, LPERR08G12380, LPERR08G12430, LPERR08G12650, LPERR08G12740, LPERR08G13380, LPERR08G13420, LPERR08G13430, LPERR08G13880, LPERR08G14250, LPERR08G14460, LPERR08G14510, LPERR08G14570, LPERR08G14640, LPERR08G14650, LPERR08G14660, LPERR08G15200, LPERR08G15400, LPERR08G16500, LPERR08G16890, LPERR08G16900, LPERR08G16910, LPERR08G16940, LPERR08G17140, LPERR08G17590, LPERR08G18130, LPERR08G18210, LPERR08G18350, LPERR08G18810, LPERR08G19170, LPERR08G19570, LPERR08G19890, LPERR08G19920, LPERR08G20010, LPERR08G20030, LPERR08G20320, LPERR08G20410, LPERR09G01510, LPERR09G01630, LPERR09G01880, LPERR09G02730, LPERR09G02970, LPERR09G03150, LPERR09G03490, LPERR09G03820, LPERR09G03990, LPERR09G04390, LPERR09G04980, LPERR09G04990, LPERR09G05180, LPERR09G05470, LPERR09G05480, LPERR09G05630, LPERR09G05790, LPERR09G06260, LPERR09G06420, LPERR09G06680, LPERR09G07230, LPERR09G07240, LPERR09G07300, LPERR09G07420, LPERR09G07490, LPERR09G08190, LPERR09G08210, LPERR09G08240, LPERR09G08300, LPERR09G08700, LPERR09G08840, LPERR09G08850, LPERR09G08920, LPERR09G09080, LPERR09G09200, LPERR09G09260, LPERR09G09530, LPERR09G10810, LPERR09G10870, LPERR09G11020, LPERR09G11070, LPERR09G11730, LPERR09G11850, LPERR09G12420, LPERR09G12750, LPERR09G12780, LPERR09G12900, LPERR09G13110, LPERR09G13450, LPERR09G13570, LPERR09G14040, LPERR09G14690, LPERR09G14870, LPERR09G14930, LPERR09G14940, LPERR09G15030, LPERR09G15860, LPERR09G15870, LPERR09G16380, LPERR10G00160, LPERR10G00220, LPERR10G01410, LPERR10G03360, LPERR10G03370, LPERR10G04190, LPERR10G05140, LPERR10G05250, LPERR10G05280, LPERR10G05660, LPERR10G06090, LPERR10G06500, LPERR10G06940, LPERR10G07310, LPERR10G07550, LPERR10G07960, LPERR10G09120, LPERR10G09310, LPERR10G09680, LPERR10G09970, LPERR10G10740, LPERR10G10820, LPERR10G10910, LPERR10G11250, LPERR10G11280, LPERR10G11560, LPERR10G11910, LPERR10G12010, LPERR10G12290, LPERR10G12300, LPERR10G12470, LPERR10G12530, LPERR10G12810, LPERR10G13290, LPERR10G13320, LPERR10G13520, LPERR10G13680, LPERR10G13690, LPERR10G13790, LPERR10G13890, LPERR10G13900, LPERR10G14630, LPERR10G15080, LPERR10G15300, LPERR10G15390, LPERR10G15510, LPERR10G15530, LPERR10G15560, LPERR10G15600, LPERR11G00310, LPERR11G01360, LPERR11G01920, LPERR11G02120, LPERR11G02310, LPERR11G02320, LPERR11G02850, LPERR11G03840, LPERR11G04760, LPERR11G05140, LPERR11G05920, LPERR11G06200, LPERR11G06260, LPERR11G06320, LPERR11G07260, LPERR11G08430, LPERR11G09940, LPERR11G10230, LPERR11G10900, LPERR11G11710, LPERR11G11720, LPERR11G11920, LPERR11G11950, LPERR11G12340, LPERR11G12980, LPERR11G12990, LPERR11G13000, LPERR11G13320, LPERR11G14840, LPERR11G15360, LPERR11G15630, LPERR11G15810, LPERR11G17060, LPERR11G17570, LPERR11G20500, LPERR12G01080, LPERR12G02050, LPERR12G02220, LPERR12G02420, LPERR12G02430, LPERR12G02890, LPERR12G03010, LPERR12G03080, LPERR12G03100, LPERR12G03830, LPERR12G03880, LPERR12G04550, LPERR12G04870, LPERR12G05360, LPERR12G06590, LPERR12G06920, LPERR12G07080, LPERR12G07740, LPERR12G08020, LPERR12G09010, LPERR12G09040, LPERR12G09180, LPERR12G09930, LPERR12G10100, LPERR12G10410, LPERR12G10590, LPERR12G11760, LPERR12G12110, LPERR12G12220, LPERR12G12610, LPERR12G12660, LPERR12G14050, LPERR12G14460, LPERR12G14560, LPERR12G14950, LPERR12G15070, LPERR12G15360, LPERR12G15370, LPERR12G15470, LPERR12G15760, LPERR12G15980, LPERR12G16010, LPERR12G16130, LPERR12G16160, LPERR12G16390, LPERR12G17060, PSD2, RBCS, pgi
Oryza sativa Japonica Group genes: CPK13, CPK5, RBOHE, RBOHF